Carbohydrate metabolism > nucleotide sugar biosynthesis > UDP-L-arabinose biosynthesis > UDP-L-arabinose mutase
Anthoceros agrestis, MapMan bin assignment (PLAZA 5.0)

Identifier: 3.13.7.3
Parent bin: Carbohydrate metabolism > nucleotide sugar biosynthesis > UDP-L-arabinose biosynthesis

Genes assigned to this bin (1):
- AagrBONN_evm.TU.Sc2ySwM_368.1211
